One subsystem of EMBL GEMs Capnocytophaga canis CcD38, a genome-scale metabolic model of Capnocytophaga canis CcD38: 11 reactions and 10 genes.
The model file names no subsystems; reactions are grouped by the subsystem or pathway that their identifiers have in BiGG, VMH, KEGG or MetaCyc, so a group may be only a fragment of its pathway.

reaction | equation | compartment | EC | gene rule | PMID
Aspartate kinase | L-Aspartate + ATP ⇌ 4-Phospho-L-aspartate + ADP | cytosol | 2.7.2.4 | WP_042343685.1 or WP_042344318.1 | -
Aspartate-semialdehyde dehydrogenase | L-Aspartate 4-semialdehyde + NADP+ + Phosphate ⇌ 4-Phospho-L-aspartate + H+ + NADPH | cytosol | 1.2.1.11 | WP_042008514.1 | -
L-allo-threonine dehydrogenase | L-Allo-threonine + NADP+ ⇌ L-2-Amino-3-oxobutanoate + H+ + NADPH | cytosol | 1.1.1.381 | WP_042344176.1 | -
Homoserine dehydrogenase (NADPH) | L-Homoserine + NADP+ ⇌ L-Aspartate 4-semialdehyde + H+ + NADPH | cytosol | 1.1.1.3 | WP_042343685.1 | -
Dihydrodipicolinate synthase | L-Aspartate 4-semialdehyde + Pyruvate → 2,3-Dihydrodipicolinate + H+ + 2 H2O | cytosol | - | WP_042342924.1 | -
Dihydrodipicolinate reductase (NADPH) | 2,3-Dihydrodipicolinate + H+ + NADPH → NADP+ + 2,3,4,5-Tetrahydrodipicolinate | cytosol | 1.3.1.26 | WP_042344400.1 | -
Tetrahydrodipicolinate succinylase | H2O + Succinyl-CoA + 2,3,4,5-Tetrahydrodipicolinate → CoA + N-Succinyl-2-L-amino-6-oxoheptanedioate | cytosol | 2.3.1.117 | WP_042008895.1 or WP_042344237.1 | -
Succinyldiaminopimelate transaminase | 2-Oxoglutarate + N-Succinyl-LL-2,6-diaminoheptanedioate ⇌ L-Glutamate + N-Succinyl-2-L-amino-6-oxoheptanedioate | cytosol | 2.6.1.17 | - | -
Succinyl-diaminopimelate desuccinylase | H2O + N-Succinyl-LL-2,6-diaminoheptanedioate → LL-2,6-Diaminoheptanedioate + Succinate | cytosol | 3.5.1.18 | - | -
Diaminopimelate epimerase | LL-2,6-Diaminoheptanedioate ⇌ Meso-2,6-Diaminoheptanedioate | cytosol | 5.1.1.7 | WP_082023486.1 | -
Diaminopimelate decarboxylase | Meso-2,6-Diaminoheptanedioate + H+ → CO2 + L-Lysine | cytosol | 4.1.1.20 | lysA [WP_042344950_1] | -

Genes: WP_042008514.1, WP_042343685.1, WP_042344318.1, WP_042344176.1, lysA, WP_082023486.1, WP_042344400.1, WP_042342924.1, WP_042008895.1, WP_042344237.1

Subsystem: Threonine and Lysine Metabolism